Path2Models BMID000000141102: Naphthalene degradation
Organism: Pelotomaculum thermopropionicum (strain DSM 13744 / JCM 10971 / SI)
2 reactions and 2 genes.
The model assigns no subsystems; reactions are grouped by the KEGG pathway of their KEGG reaction, so a group may be only a fragment of its pathway. Arrows are two-way because the pipeline did not curate directions.

1. 1-hydroxymethylnaphthalene:NAD+ oxidoreductase (MNXR16994_i), EC 1.1.1.1
   H(+) + NADH(2-) + 1-naphthaldehyde ⇌ (1-naphthyl)methanol + NAD(+)  (intracellular)
   Genes: PTH_0606 or PTH_1584

2. (2-naphthyl)methanol:NAD+ oxidoreductase (MNXR12173_i), EC 1.1.1.1, 1.1.1.90
   H(+) + NADH(2-) + 2-naphthaldehyde ⇌ (2-naphthyl)methanol + NAD(+)  (intracellular)
   Genes: PTH_0606 or PTH_1584

Genes: PTH_0606, PTH_1584